Pyridoxal 5'-phosphate biosynthesis in Vallitalea guaymasensis

Class: Cofactor biosynthesis. Proteins placed by automatic annotation (unreviewed entries).

Member: pyridoxal 5'-phosphate synthase (glutamine hydrolyzing) (EC 4.3.3.6). Genes: pdxS (HYG85_15025, A0A8J8SCS6)
  aldehydo-D-ribose 5-phosphate + D-glyceraldehyde 3-phosphate + L-glutamine = pyridoxal 5'-phosphate + L-glutamate + phosphate + 3 H2O + H(+) [RHEA:31507]
Member: pyridoxal 5'-phosphate synthase (glutamine hydrolyzing) (EC 4.3.3.6); glutaminase (EC 3.5.1.2). Genes: pdxT (HYG85_15020, A0A8J8SCV3)
  aldehydo-D-ribose 5-phosphate + D-glyceraldehyde 3-phosphate + L-glutamine = pyridoxal 5'-phosphate + L-glutamate + phosphate + 3 H2O + H(+) [RHEA:31507]
  L-glutamine + H2O = L-glutamate + NH4(+) [RHEA:15889]
